EMBL GEMs Corynebacterium kutscheri DSM 20755: Polyprenyl Metabolism
Organism: Corynebacterium kutscheri DSM 20755
4 reactions and 1 gene.
The model file names no subsystems; reactions are grouped by the subsystem or pathway that their identifiers have in BiGG, VMH, KEGG or MetaCyc, so a group may be only a fragment of its pathway.

- Farnesyl diphosphate + 7 Isopentenyl diphosphate → 7 Diphosphate + (E,E,E,E,E,E,E,Z,Z) Decaprenyl diphosphate in the cytosol. DCPDPS, no gene assigned.
- Isopentenyl diphosphate + (E,E,E,E,E,E,E,Z,Z) Decaprenyl diphosphate → Diphosphate + Undecaprenyl diphosphate in the cytosol. UDPDPS2, encoded by WP_046439064.1.
- Farnesyl diphosphate + 7 Isopentenyl diphosphate → 7 Diphosphate + All trans Decaprenyl diphosphate in the cytosol. Decaprenyl synthase (EC 2.5.1.91), no gene assigned.
- Isopentenyl diphosphate + All trans Decaprenyl diphosphate → Diphosphate + Undecaprenyl diphosphate in the cytosol. Undecaprenyl-diphosphate synthase, encoded by WP_046439064.1.